A KEGG organism pathway
Organism: Pan troglodytes (chimpanzee) (Eukaryotes > Animals > Mammals > Primates)
Genes are placed on KEGG's reference pathway by orthology. The organism may not use every step.

## Interactions and regulation (reference wiring, genes placed by orthology)
Key: -> activation, -| inhibition, => induced expression, =| repressed expression, --- binding, -+- dissociation, ..> indirect effect, -/- lost interaction, ... state change.
DRD2/CNR1 -> GNAI3 group (GNAI3, GNAI1, GNAI2, GNAO1)
Calcium cation --- CALML5 group (CALML5, CALML3, CALM2, CALM1, CALM3, CALML6, CALML4)
CALML5 group -> ADCY1 group (ADCY1, ADCY2, ADCY3, ADCY4, ADCY5, ADCY6, ADCY7, ADCY8, ADCY9)
ADCY1 group -> 3',5'-Cyclic AMP
3',5'-Cyclic AMP -> RAPGEF3/RAPGEF4
RAPGEF3/RAPGEF4 -> RAP1A/RAP1B
MRAS -| RAPGEF5
RAPGEF5 -> RAP1A/RAP1B
GDP --- RAP1A/RAP1B
DOCK4 -> RAP1A/RAP1B
RAP1GAP -> RAP1A/RAP1B
RAP1A/RAP1B -> APBB1IP; ARAP3; the complex of SRC + FARP2; the complex of VAV1/VAV2/VAV3 + TIAM1; AFDN; KRIT1; RGS14; RASSF5; PRKD1/PRKD3/PRKD2; BRAF; MAP2K6/107972404 [MAP2K3]/112206088 [MAP2K3]; PIK3CA group (PIK3CA, PIK3CD, PIK3CB, PIK3R3, PIK3R1, PIK3R2); PLCE1
RAP1A/RAP1B -| ID1; RALGDS/RGL4
RALGDS/RGL4 -> RALA/RALB; RAC1/RAC2/RAC3
ID1 -| THBS1
ARAP3 -> RHOA
RHOA -> ACTB
APBB1IP -> TLN2/TLN1; PFN3 group (PFN3, PFN2, PFN1, PFN4); VASP/ENAH/EVL
TLN2/TLN1 -> ITGA2B/ITGB3
VASP/ENAH/EVL -> ACTB
PFN3 group -> ACTB
the complex of SRC + FARP2 -> CDC42
CDC42 -> ACTB; the complex of PRKCZ/PRKCI + PARD6A/PARD6G/PARD6B + PARD3
RASSF5 -> ITGAL group (ITGAL, ITGAM, ITGB2, ITGB1)
RGS14 -> ITGAL group
KRIT1 -> CTNNB1
CTNNB1 -> CDH1
AFDN -> CTNND1
AFDN -| SIPA1
SIPA1 -> RAP1A/RAP1B
CTNND1 -> CDH1
the complex of VAV1/VAV2/VAV3 + TIAM1 -> RAC1/RAC2/RAC3
RAC1/RAC2/RAC3 -> the complex of PRKCZ/PRKCI + PARD6A/PARD6G/PARD6B + PARD3
PIK3CA group -> AKT2/AKT1/AKT3
MAP2K6/107972404 [MAP2K3]/112206088 [MAP2K3] -> MAPK14 group (MAPK14, MAPK13, MAPK12, MAPK11)
BRAF -> MAP2K1/MAP2K2
MAP2K1/MAP2K2 -> MAPK3/MAPK1 (phosphorylation)
PRKD1/PRKD3/PRKD2 -> ITGAL group
F2R group (F2R, F2RL3, P2RY1, FPR1, LPAR1, LPAR2, LPAR3, LPAR4, LPAR5, ADORA2A, ADORA2B) -> GNAS/104003639 [GNAS]; GNAQ
GNAQ -> PLCB2 group (PLCB2, PLCB4, PLCB1, PLCB3)
PLCB2 group -> Diacylglycerol; Calcium cation
Calcium cation -> RASGRP2
RASGRP2 -> RAP1A/RAP1B
Diacylglycerol -> RASGRP3
RASGRP3 -> RAP1A/RAP1B
GNAS/104003639 [GNAS] -> ADCY1 group
SIPA1L1 -> RAP1A/RAP1B
SIPA1L2 -> RAP1A/RAP1B
EGF group (EGF, FGF1, FGF2, FGF6, FGF17, FGF10, FGF22, FGF7, FGF16, FGF18, FGF4, FGF3, FGF20, FGF9, FGF8, FGF19, FGF21, FGF23, NGF, INS, IGF1, PDGFA, PDGFB, PDGFD, PDGFC, CSF1, KITLG, VEGFA, VEGFB, PGF, VEGFC, VEGFD, HGF, ANGPT1, ANGPT2, ANGPT4, EFNA5, EFNA1, EFNA4, EFNA2, EFNA3) -> EGFR group (EGFR, FGFR1, FGFR2, FGFR3, FGFR4, NGFR, INSR, IGF1R, PDGFRA, PDGFRB, CSF1R, KIT, FLT1, FLT4, KDR, MET, TEK, EPHA2)
EGFR group -> PLCB2 group; CRK/CRKL
CRK/CRKL -> RAPGEF1
RAPGEF1 -> RAP1A/RAP1B
CDH1 -> RAPGEF1
BCAR1 -> CRK/CRKL
BV7-9 group (BV7-9, BV10-1, BV2, BV7-2, BV7-8, BV25-1, BV5-1, BV6-3, 743494 [TRAV], 104007424 [TRBV], 100614611 [TRBV]) -> LAT
LAT -> the complex of LCP2 + FYB1 + SKAP1
CTNNB1 -> MAGI1/MAGI2/MAGI3
MAGI1/MAGI2/MAGI3 -> RAPGEF2/RAPGEF6
RAPGEF2/RAPGEF6 -> RAP1A/RAP1B
PLCG1 -> Diacylglycerol; Calcium cation
Diacylglycerol -> PRKCA/PRKCB/PRKCG
PRKCA/PRKCB/PRKCG -> PRKD1/PRKD3/PRKD2
PRKD1/PRKD3/PRKD2 -> RAP1A/RAP1B
the complex of LCP2 + SKAP1 -> RAP1A/RAP1B
GTP --- RAP1A/RAP1B
HRAS group (HRAS, KRAS, NRAS, RRAS) -> BRAF; RAF1; PLCE1
HRAS group --- GTP
RAF1 -> MAP2K1/MAP2K2

## Genes
RAP1A (469408): ras-related protein Rap-1A [K04353]
RAP1B (452065): ras-related protein Rap-1b [K07836]
MRAS (470938): ras-related protein M-Ras isoform X1 [K07831]
RAPGEF5 (463284): rap guanine nucleotide exchange factor 5 isoform X1 [K08019]
DOCK4 (463661): dedicator of cytokinesis protein 4 isoform X3 [K17697]
GRIN1 (465176): glutamate receptor ionotropic, NMDA 1 isoform X1 [K05208]
GRIN2A (454396): glutamate receptor ionotropic, NMDA 2A precursor [K05209]
GRIN2B (473373): glutamate receptor ionotropic, NMDA 2B [K05210]
CALML5 (737566): calmodulin-like protein 5 [K02183]
CALML3 (466008): calmodulin-like protein 3 [K02183]
CALM2 (459213): calmodulin-2 [K02183]
CALM1 (738819): calmodulin-1 [K02183]
CALM3 (456153): calmodulin-3 [K02183]
CALML6 (743250): calmodulin-like protein 6 isoform X1 [K02183]
CALML4 (453534): calmodulin-like protein 4 isoform X2 [K02183]
F2R (471510): proteinase-activated receptor 1 [K03914]
F2RL3 (455829): proteinase-activated receptor 4 [K04236]
P2RY1 (470970): P2Y purinoceptor 1 [K04270]
FPR1 (456254): fMet-Leu-Phe receptor [K04172]
LPAR1 (464655): lysophosphatidic acid receptor 1 [K04289]
LPAR2 (455878): lysophosphatidic acid receptor 2 [K04291]
LPAR3 (736110): lysophosphatidic acid receptor 3 [K04294]
LPAR4 (465729): lysophosphatidic acid receptor 4 [K04275]
LPAR5 (747759): lysophosphatidic acid receptor 5 [K08390]
ADORA2A (458714): adenosine receptor A2a [K04266]
ADORA2B (455009): adenosine receptor A2b [K04267]
GNAS (469986): guanine nucleotide-binding protein G(s) subunit alpha isoform X5 [K04632]
104003639: neuroendocrine secretory protein 55 [K04632]
ADCY1 (463392): adenylate cyclase type 1 [K08041; EC 4.6.1.1]
ADCY2 (100608010): adenylate cyclase type 2 isoform X1 [K08042; EC 4.6.1.1]
ADCY3 (459070): adenylate cyclase type 3 isoform X1 [K08043; EC 4.6.1.1]
ADCY4 (452819): adenylate cyclase type 4 isoform X1 [K08044; EC 4.6.1.1]
ADCY5 (470905): adenylate cyclase type 5 isoform X1 [K08045; EC 4.6.1.1]
ADCY6 (451866): adenylate cyclase type 6 [K08046; EC 4.6.1.1]
ADCY7 (473278): adenylate cyclase type 7 isoform X1 [K08047; EC 4.6.1.1]
ADCY8 (464400): adenylate cyclase type 8 isoform X1 [K08048; EC 4.6.1.1]
ADCY9 (453869): adenylate cyclase type 9 isoform X1 [K08049; EC 4.6.1.1]
RAPGEF3 (467198): rap guanine nucleotide exchange factor 3 isoform X4 [K08014]
RAPGEF4 (459744): rap guanine nucleotide exchange factor 4 isoform X5 [K04351]
GNAQ (472962): guanine nucleotide-binding protein G(q) subunit alpha isoform X1 [K04634]
PLCB2 (453330): 1-phosphatidylinositol 4,5-bisphosphate phosphodiesterase beta-2 isoform X1 [K05858; EC 3.1.4.11]
PLCB4 (458093): 1-phosphatidylinositol 4,5-bisphosphate phosphodiesterase beta-4 isoform X5 [K05858; EC 3.1.4.11]
PLCB1 (469875): 1-phosphatidylinositol 4,5-bisphosphate phosphodiesterase beta-1 isoform X2 [K05858; EC 3.1.4.11]
PLCB3 (451290): 1-phosphatidylinositol 4,5-bisphosphate phosphodiesterase beta-3 [K05858; EC 3.1.4.11]
RASGRP3 (470348): ras guanyl-releasing protein 3 isoform X1 [K12362]
RASGRP2 (451298): RAS guanyl-releasing protein 2 isoform X1 [K12361]
EGF (461435): pro-epidermal growth factor isoform X3 [K04357]
FGF1 (462158): fibroblast growth factor 1 isoform X1 [K04358, K18496]
FGF2 (641462): fibroblast growth factor 2 [K04358, K18497]
FGF6 (747181): fibroblast growth factor 6 [K04358]
FGF17 (472708): fibroblast growth factor 17 isoform X1 [K04358]
FGF10 (471553): fibroblast growth factor 10 [K04358]
FGF22 (468631): fibroblast growth factor 22 isoform X2 [K04358]
FGF7 (744975): fibroblast growth factor 7 [K04358]
FGF16 (473676): fibroblast growth factor 16 [K04358]
FGF18 (739611): fibroblast growth factor 18 [K04358]
FGF4 (747727): fibroblast growth factor 4 [K04358]
FGF3 (466693): fibroblast growth factor 3 [K04358]
FGF20 (739665): fibroblast growth factor 20 [K04358]
FGF9 (744731): fibroblast growth factor 9 [K04358]
FGF8 (101056934): fibroblast growth factor 8 isoform X1 [K04358]
FGF19 (747710): fibroblast growth factor 19 [K04358, K22603]
FGF21 (468948): fibroblast growth factor 21 [K04358, K22429]
FGF23 (747164): fibroblast growth factor 23 [K04358, K22428]
NGF (469423): beta-nerve growth factor precursor [K02582]
INS (449570): insulin preproprotein [K04526]
IGF1 (741055): insulin-like growth factor I isoform X6 [K05459]
PDGFA (740202): platelet-derived growth factor subunit A isoform X2 [K04359]
PDGFB (458844): platelet-derived growth factor subunit B isoform X1 [K04359, K17386]
PDGFD (466765): platelet-derived growth factor D isoform X2 [K05450]
PDGFC (736477): platelet-derived growth factor C [K05450]
CSF1 (457127): macrophage colony-stimulating factor 1 isoform X5 [K05453]
KITLG (452114): kit ligand isoform X4 [K05461]
VEGFA (736875): vascular endothelial growth factor A isoform X1 [K05448]
VEGFB (741897): vascular endothelial growth factor B isoform X2 [K16858]
PGF (741830): placenta growth factor isoform X3 [K16859]
VEGFC (471358): vascular endothelial growth factor C [K05449]
VEGFD (465508): vascular endothelial growth factor D [K05449]
HGF (463503): hepatocyte growth factor isoform X3 [K05460]
ANGPT1 (464334): angiopoietin-1 isoform X2 [K05465]
ANGPT2 (742508): angiopoietin-2 isoform X2 [K05466]
ANGPT4 (469856): angiopoietin-4 [K05467]
EFNA5 (471594): ephrin-A5 isoform X2 [K05462]
EFNA1 (740136): ephrin-A1 isoform X1 [K05462]
EFNA4 (469510): ephrin-A4 isoform X3 [K05462]
EFNA2 (749957): ephrin-A2 [K05462]
EFNA3 (740911): ephrin-A3 isoform X1 [K05462]
EGFR (463415): epidermal growth factor receptor isoform X2 [K04361; EC 2.7.10.1]
FGFR1 (464122): fibroblast growth factor receptor 1 isoform X1 [K04362; EC 2.7.10.1]
FGFR2 (466220): fibroblast growth factor receptor 2 isoform X12 [K05093; EC 2.7.10.1]
FGFR3 (461067): fibroblast growth factor receptor 3 isoform X1 [K05094; EC 2.7.10.1]
FGFR4 (462301): fibroblast growth factor receptor 4 isoform X1 [K05095; EC 2.7.10.1]
NGFR (455206): tumor necrosis factor receptor superfamily member 16 [K02583]
INSR (455649): insulin receptor isoform X1 [K04527; EC 2.7.10.1]
IGF1R (453676): insulin-like growth factor 1 receptor isoform X1 [K05087; EC 2.7.10.1]
PDGFRA (461318): platelet-derived growth factor receptor alpha isoform X1 [K04363; EC 2.7.10.1]
PDGFRB (462188): platelet-derived growth factor receptor beta isoform X1 [K05089; EC 2.7.10.1]
CSF1R (462187): macrophage colony-stimulating factor 1 receptor isoform X1 [K05090; EC 2.7.10.1]
KIT (461316): mast/stem cell growth factor receptor Kit isoform X1 [K05091; EC 2.7.10.1]
FLT1 (452512): vascular endothelial growth factor receptor 1 isoform X9 [K05096; EC 2.7.10.1]
FLT4 (462339): vascular endothelial growth factor receptor 3 isoform X2 [K05097; EC 2.7.10.1]
KDR (461315): vascular endothelial growth factor receptor 2 [K05098; EC 2.7.10.1]
MET (463671): hepatocyte growth factor receptor precursor [K05099; EC 2.7.10.1]
TEK (465028): angiopoietin-1 receptor isoform X1 [K05121; EC 2.7.10.1]
EPHA2 (456472): ephrin type-A receptor 2 isoform X1 [K05103; EC 2.7.10.1]
CRK (747142): adapter molecule crk isoform X1 [K04438]
CRKL (107970369): crk-like protein [K04438]
RAPGEF1 (464812): rap guanine nucleotide exchange factor 1 isoform X1 [K06277]
BCAR1 (454246): breast cancer anti-estrogen resistance protein 1 isoform X1 [K05726]
CDH1 (468009): cadherin-1 isoform X1 [K05689]
CTNNB1 (450183): catenin beta-1 isoform X1 [K02105]
MAGI1 (465215): membrane-associated guanylate kinase, WW and PDZ domain-containing protein 1 isoform X12 [K05631]
MAGI2 (463498): membrane-associated guanylate kinase, WW and PDZ domain-containing protein 2 isoform X6 [K05629]
MAGI3 (457133): membrane-associated guanylate kinase, WW and PDZ domain-containing protein 3 isoform X1 [K06112]
RAPGEF2 (461577): rap guanine nucleotide exchange factor 2 isoform X13 [K08018]
RAPGEF6 (743392): rap guanine nucleotide exchange factor 6 isoform X11 [K08020]
743494: T-cell receptor alpha chain V region RL-5 [K10784]
BV7-9 (100615597): T-cell receptor beta chain V region CTL-L17 [K10785]
BV10-1 (100613861): T-cell receptor beta chain V region C5 [K10785]
BV2 (472538): T-cell receptor beta chain V region CTL-L17 isoform X2 [K10785]
BV7-2 (743326): T-cell receptor beta chain V region CTL-L17 [K10785]
BV7-8 (100615500): T-cell receptor beta chain V region CTL-L17 [K10785]
BV25-1 (101058202): T-cell receptor beta chain V region PHDS203 [K10785]
BV5-1 (101057236): T-cell receptor beta chain V region CTL-L17 [K10785]
104007424: uncharacterized protein LOC104007424 [K10785]
100614611: uncharacterized protein LOC100614611 [K10785]
BV6-3 (472543): T-cell receptor beta chain V region CTL-L17 [K10785]
LAT (743295): linker for activation of T-cells family member 1 isoform X5 [K07362]
FYB1 (461906): FYN-binding protein 1 isoform X1 [K17698]
LCP2 (471734): lymphocyte cytosolic protein 2 isoform X1 [K07361]
SKAP1 (468432): src kinase-associated phosphoprotein 1 isoform X9 [K17699]
PLCG1 (458253): 1-phosphatidylinositol 4,5-bisphosphate phosphodiesterase gamma-1 isoform X1 [K01116; EC 3.1.4.11]
PRKCA (454832): protein kinase C alpha type isoform X2 [K02677; EC 2.7.11.13]
PRKCB (453993): protein kinase C beta type isoform X2 [K02677, K19662; EC 2.7.11.13, 2.7.11.13]
PRKCG (456276): protein kinase C gamma type [K02677, K19663; EC 2.7.11.13, 2.7.11.13]
PRKD1 (452834): serine/threonine-protein kinase D1 isoform X2 [K06070; EC 2.7.11.13]
PRKD3 (459158): serine/threonine-protein kinase D3 isoform X2 [K06070; EC 2.7.11.13]
PRKD2 (468929): serine/threonine-protein kinase D2 isoform X1 [K06070; EC 2.7.11.13]
DRD2 (451553): D(2) dopamine receptor [K04145]
CNR1 (472066): cannabinoid receptor 1 [K04277]
GNAI3 (457093): guanine nucleotide-binding protein G(k) subunit alpha [K04630]
GNAI1 (472425): guanine nucleotide-binding protein G(i) subunit alpha-1 isoform X1 [K04630]
GNAI2 (744773): guanine nucleotide-binding protein G(i) subunit alpha-2 [K04630]
GNAO1 (450173): guanine nucleotide-binding protein G(o) subunit alpha isoform X2 [K04534]
RAP1GAP (456601): rap1 GTPase-activating protein 1 isoform X8 [K17700]
SIPA1L1 (453008): signal-induced proliferation-associated 1-like protein 1 isoform X4 [K17701]
SIPA1 (100613223): signal-induced proliferation-associated protein 1 [K08013]
SIPA1L2 (457821): signal-induced proliferation-associated 1-like protein 2 isoform X1 [K17702]
SIPA1L3 (468861): signal-induced proliferation-associated 1-like protein 3 isoform X1 [K17703]
ID1 (469912): DNA-binding protein inhibitor ID-1 [K04680]
THBS1 (453319): thrombospondin-1 [K16857]
RALGDS (464824): ral guanine nucleotide dissociation stimulator isoform X7 [K08732]
RGL4 (458697): ral-GDS-related protein [K08732]
RALA (737424): ras-related protein Ral-A [K07834]
RALB (750044): ras-related protein Ral-B isoform X1 [K07835]
RAC1 (741907): ras-related C3 botulinum toxin substrate 1 [K04392]
RAC2 (742575): ras-related C3 botulinum toxin substrate 2 [K07860]
RAC3 (747131): ras-related C3 botulinum toxin substrate 3 isoform X1 [K07861]
APBB1IP (450361): amyloid beta A4 precursor protein-binding family B member 1-interacting protein isoform X1 [K17704]
TLN2 (453494): talin-2 isoform X1 [K06271]
TLN1 (465082): talin-1 isoform X1 [K06271]
ITGA2B (454730): integrin alpha-IIb isoform X1 [K06476]
ITGB3 (468295): integrin beta-3 isoform X2 [K06493]
PFN3 (471759): profilin-3 [K05759]
PFN2 (460989): profilin-2 isoform X2 [K05759]
PFN1 (748477): profilin-1 [K05759]
PFN4 (100611207): profilin-4 [K05759]
VASP (107969760): vasodilator-stimulated phosphoprotein isoform X1 [K06274]
ENAH (737268): protein enabled homolog [K05746]
EVL (746207): ena/VASP-like protein isoform X5 [K23487]
ACTB (450133): actin, cytoplasmic 1 [K05692]
ARAP3 (462149): arf-GAP with Rho-GAP domain, ANK repeat and PH domain-containing protein 3 isoform X2 [K12490]
RHOA (461014): transforming protein RhoA [K04513]
SRC (458229): proto-oncogene tyrosine-protein kinase Src isoform X1 [K05704; EC 2.7.10.2]
FARP2 (460083): FERM, ARHGEF and pleckstrin domain-containing protein 2 isoform X1 [K06082]
CDC42 (456609): cell division control protein 42 homolog [K04393]
VAV1 (455647): proto-oncogene vav isoform X1 [K05730]
VAV2 (473114): guanine nucleotide exchange factor VAV2 isoform X1 [K05730]
VAV3 (457076): guanine nucleotide exchange factor VAV3 isoform X1 [K05730]
TIAM1 (473949): T-lymphoma invasion and metastasis-inducing protein 1 isoform X1 [K05731]
PARD3 (450398): partitioning defective 3 homolog isoform X23 [K04237]
PARD6A (454171): partitioning defective 6 homolog alpha isoform X1 [K06093]
PARD6G (738518): partitioning defective 6 homolog gamma [K06093]
PARD6B (458334): partitioning defective 6 homolog beta [K06093]
PRKCZ (743533): protein kinase C zeta type isoform X1 [K18952; EC 2.7.11.13]
PRKCI (450143): protein kinase C iota type isoform X2 [K06069; EC 2.7.11.13]
AFDN (463135): afadin isoform X1 [K05702]
CTNND1 (743685): catenin delta-1 isoform X13 [K05690]
KRIT1 (463528): krev interaction trapped protein 1 isoform X1 [K17705]
RGS14 (471758): regulator of G-protein signaling 14 isoform X1 [K17706]
RASSF5 (743977): ras association domain-containing protein 5 isoform X3 [K08015]
ITGAL (454045): integrin alpha-L [K05718]
ITGAM (454069): integrin alpha-M precursor [K06461]
ITGB2 (458607): integrin beta-2 precursor [K06464]
ITGB1 (450396): integrin beta-1 isoform X1 [K05719]
BRAF (463781): serine/threonine-protein kinase B-raf isoform X2 [K04365; EC 2.7.11.1]
RAF1 (460182): RAF proto-oncogene serine/threonine-protein kinase isoform X2 [K04366; EC 2.7.11.1]
MAP2K1 (450188): dual specificity mitogen-activated protein kinase kinase 1 [K04368; EC 2.7.12.2]
MAP2K2 (456390): dual specificity mitogen-activated protein kinase kinase 2 isoform X1 [K04369; EC 2.7.12.2]
MAPK3 (454037): mitogen-activated protein kinase 3 isoform X1 [K04371; EC 2.7.11.24]
MAPK1 (458680): mitogen-activated protein kinase 1 [K04371; EC 2.7.11.24]
107972404: dual specificity mitogen-activated protein kinase kinase 3 isoform X1 [K04432; EC 2.7.12.2]
112206088: dual specificity mitogen-activated protein kinase kinase 3-like [K04432; EC 2.7.12.2]
MAP2K6 (468310): dual specificity mitogen-activated protein kinase kinase 6 isoform X2 [K04433; EC 2.7.12.2]
MAPK14 (450161): mitogen-activated protein kinase 14 [K04441; EC 2.7.11.24]
MAPK13 (462644): mitogen-activated protein kinase 13 [K04441; EC 2.7.11.24]
MAPK12 (747077): mitogen-activated protein kinase 12 isoform X1 [K04441; EC 2.7.11.24]
MAPK11 (104003820): mitogen-activated protein kinase 11 [K04441; EC 2.7.11.24]
PIK3CA (460858): phosphatidylinositol 4,5-bisphosphate 3-kinase catalytic subunit alpha isoform [K00922; EC 2.7.1.153]
PIK3CD (457922): phosphatidylinositol 4,5-bisphosphate 3-kinase catalytic subunit delta isoform isoform X1 [K00922; EC 2.7.1.153]
PIK3CB (471079): phosphatidylinositol 4,5-bisphosphate 3-kinase catalytic subunit beta isoform isoform X1 [K00922; EC 2.7.1.153]
PIK3R3 (456565): phosphatidylinositol 3-kinase regulatory subunit gamma isoform X2 [K02649]
PIK3R1 (461836): phosphatidylinositol 3-kinase regulatory subunit alpha isoform X2 [K02649]
PIK3R2 (455855): phosphatidylinositol 3-kinase regulatory subunit beta [K02649]
AKT2 (456035): RAC-beta serine/threonine-protein kinase isoform X4 [K04456; EC 2.7.11.1]
AKT1 (740898): RAC-alpha serine/threonine-protein kinase isoform X1 [K04456; EC 2.7.11.1]
AKT3 (100609583): RAC-gamma serine/threonine-protein kinase [K04456; EC 2.7.11.1]
PLCE1 (450620): 1-phosphatidylinositol 4,5-bisphosphate phosphodiesterase epsilon-1 isoform X2 [K05860; EC 3.1.4.11]
HRAS (466302): GTPase HRas isoform X1 [K02833]
KRAS (473387): GTPase KRas isoform X1 [K07827]
NRAS (742713): GTPase NRas [K07828]
RRAS (468955): ras-related protein R-Ras [K07829]

This pathway is Rap1 signaling pathway - Pan troglodytes (chimpanzee).
KEGG pathway ptr04015
Class: Environmental Information Processing > Signal transduction

Rap1 is a small GTPase that controls diverse processes, such as cell adhesion, cell-cell junction formation and cell polarity. Like all G proteins, Rap1 cycles between an inactive GDP-bound and an active GTP-bound conformation. A variety of extracellular signals control this cycle through the regulation of several unique guanine nucleotide exchange factors (GEFs) and GTPase activating proteins (GAPs). Rap1 plays a dominant role in the control of cell-cell and cell-matrix interactions by regulating the function of integrins and other adhesion molecules in various cell types. Rap1 also regulates MAP kinase (MAPK) activity in a manner highly dependent on the context of cell types.
